NAD(+) biosynthesis in Streptomyces luteolifulvus

Class: Cofactor biosynthesis. Proteins placed by automatic annotation (unreviewed entries).

Sub-pathway: iminoaspartate from L-aspartate (oxidase route)
Step 1 of 1: L-aspartate oxidase (EC 1.4.3.16). Genes: F7R91_29960 (A0A6H9UTR0)
  L-aspartate + O2 = iminosuccinate + H2O2 [RHEA:25876]

Sub-pathway: nicotinate D-ribonucleotide from nicotinate
Step 1 of 1: nicotinate phosphoribosyltransferase (EC 6.3.4.21). Genes: F7R91_38335 (A0A6H9UNR1), F7R91_27950 (A0A6H9UT03)
  5-phospho-alpha-D-ribose 1-diphosphate + nicotinate + ATP + H2O = nicotinate beta-D-ribonucleotide + ADP + phosphate + diphosphate [RHEA:36163]

Sub-pathway: quinolinate from L-kynurenine
Step 2 of 3: kynureninase (EC 3.7.1.3). Genes: kynU (F7R91_25985, A0A6H9UXG4)
  L-kynurenine + H2O = anthranilate + L-alanine + H(+) [RHEA:16813]
  3-hydroxy-L-kynurenine + H2O = 3-hydroxyanthranilate + L-alanine + H(+) [RHEA:25143]

Sub-pathway: quinolinate from iminoaspartate
Step 1 of 1: quinolinate synthase (EC 2.5.1.72). Genes: nadA (F7R91_07000, A0A6H9V7S3)
  iminosuccinate + dihydroxyacetone phosphate = quinolinate + phosphate + 2 H2O + H(+) [RHEA:25888]

Sub-pathway: nicotinate D-ribonucleotide from quinolinate
Step 1 of 1: nicotinate-nucleotide diphosphorylase (carboxylating) (EC 2.4.2.19). Genes: F7R91_29955 (A0A6H9US95)
  nicotinate beta-D-ribonucleotide + CO2 + diphosphate = quinolinate + 5-phospho-alpha-D-ribose 1-diphosphate + 2 H(+) [RHEA:12733]

Sub-pathway: deamido-NAD(+) from nicotinate D-ribonucleotide
Step 1 of 1: nicotinate-nucleotide adenylyltransferase (EC 2.7.7.18). Genes: nadD (F7R91_15750, A0A6H9V1N0)
  nicotinate beta-D-ribonucleotide + ATP + H(+) = deamido-NAD(+) + diphosphate [RHEA:22860]

Sub-pathway: NAD(+) from deamido-NAD(+) (L-Gln route)
Step 1 of 1: NAD(+) synthase (glutamine-hydrolyzing) (EC 6.3.5.1). Genes: nadE (F7R91_07390, A0A6H9V665)
  deamido-NAD(+) + L-glutamine + ATP + H2O = L-glutamate + AMP + diphosphate + NAD(+) + H(+) [RHEA:24384]
